Organism: Rattus norvegicus (translated from human by orthology)

Regulation collected from pathway and interaction resources:
- Phosphorylation at Ser1397 by Akt1 [HPRD, KEA, PhosphoSite, SIGNOR, dbPTM; PMID 16139227, 20068231]
- Phosphorylation at Ser1657 by Cdk5 [PhosphoSite]

Target: XP+223709
Identifier: XP_223709